Organism: Lactuca sativa
Source: MapMan bin assignment (PLAZA 5.0)

Genes assigned to this bin (3):
- Lsat_1_v5_gn_5_178620
- Lsat_1_v5_gn_2_93080
- Lsat_1_v5_gn_1_65361

MapMan bin: RNA processing > RNA modification > N6-threonylcarbamoylation > threonylcarbamoyl-AMP synthase (SUA5)
Identifier: 16.5.2.1
Parent bin: RNA processing > RNA modification > N6-threonylcarbamoylation
